One subsystem of EMBL GEMs Weeksella virosa DSM 16922, a genome-scale metabolic model of Weeksella virosa DSM 16922: 14 reactions and 9 genes.
The model file names no subsystems; reactions are grouped by the subsystem or pathway that their identifiers have in BiGG, VMH, KEGG or MetaCyc, so a group may be only a fragment of its pathway.

1. 3-hydroxyisobutyryl-CoA hydrolase, EC 3.1.2.4
   H2O + (S)-3-Hydroxyisobutyryl-CoA → CoA + H+ + 3-Hydroxy-2-methylpropanoate  (cytosol)

2. Acetolactate synthase, EC 2.2.1.6
   H+ + 2 Pyruvate → (S)-2-Acetolactate + CO2  (cytosol)
   Genes: WP_013597190.1 and WP_081448689.1

3. Ketol-acid reductoisomerase (2,3-dihydroxy-3-methylbutanoate), EC 1.1.1.86
   (R)-2,3-Dihydroxy-3-methylbutanoate + NADP+ ⇌ (S)-2-Acetolactate + H+ + NADPH  (cytosol)

4. Acyl CoA dehydrogenase  isobutyryl CoA, EC 1.3.99.2
   O2 + 2 Isobutyryl-CoA → 2 H2O + 2 2-Methylprop-2-enoyl-CoA  (cytosol)
   Genes: WP_013597509.1 or WP_013597837.1

5. Dihydroxy-acid dehydratase (2,3-dihydroxy-3-methylbutanoate), EC 4.2.1.9
   (R)-2,3-Dihydroxy-3-methylbutanoate → 3-Methyl-2-oxobutanoate + H2O  (cytosol)
   Genes: WP_013597189.1

6. Valine dehydrogenase, EC 1.4.1.23, 1.4.1.9
   H2O + NAD+ + L-Valine ⇌ 3-Methyl-2-oxobutanoate + H+ + NADH + Ammonium  (cytosol)

7. Valine transaminase, EC 2.6.1.6
   2-Oxoglutarate + L-Valine ⇌ 3-Methyl-2-oxobutanoate + L-Glutamate  (cytosol)
   Genes: WP_013597188.1 or WP_013598594.1

8. Isoleucine transaminase, EC 2.6.1.42
   2-Oxoglutarate + L-Isoleucine ⇌ (S)-3-Methyl-2-oxopentanoate + L-Glutamate  (cytosol)
   Genes: WP_013597188.1 or WP_013598594.1

9. Leucine transaminase, EC 2.6.1.67
   2-Oxoglutarate + L-Leucine ⇌ 4-Methyl-2-oxopentanoate + L-Glutamate  (cytosol)
   Genes: WP_013598594.1

10. Leucine transaminase (irreversible), EC 2.6.1.67
   4-Methyl-2-oxopentanoate + L-Glutamate → 2-Oxoglutarate + L-Leucine  (cytosol)
   Genes: WP_013597188.1

11. L-threonine deaminase, EC 4.3.1.19
   L-Threonine → 2-Oxobutanoate + Ammonium  (cytosol)
   Genes: WP_013597193.1 or WP_013598812.1

12. 2-aceto-2-hydroxybutanoate synthase, EC 2.2.1.6
   2-Oxobutanoate + H+ + Pyruvate → (S)-2-Aceto-2-hydroxybutanoate + CO2  (cytosol)
   Genes: WP_013597190.1 and WP_081448689.1

13. Ketol-acid reductoisomerase (2-Acetolactate), EC 1.1.1.86
   (S)-2-Aceto-2-hydroxybutanoate + H+ + NADPH ⇌ (R)-2,3-Dihydroxy-3-methylpentanoate + NADP+  (cytosol)

14. Dihydroxy-acid dehydratase (2,3-dihydroxy-3-methylpentanoate), EC 4.2.1.9
   (R)-2,3-Dihydroxy-3-methylpentanoate → (S)-3-Methyl-2-oxopentanoate + H2O  (cytosol)
   Genes: WP_013597189.1

Subsystem: Valine, leucine, and isoleucine metabolism